EMBL GEMs Streptomyces pluripotens MUSC 135: Glutamate metabolism
Organism: Streptomyces pluripotens MUSC 135
5 reactions and 11 genes.
The model file names no subsystems; reactions are grouped by the subsystem or pathway that their identifiers have in BiGG, VMH, KEGG or MetaCyc, so a group may be only a fragment of its pathway.

- ATP + L-Glutamate + Ammonium => ADP + L-Glutamine + H+ + Phosphate in the cytosol. Glutamine synthetase (EC 6.3.1.2), encoded by WP_039654996.1 or (WP_039648771.1 and WP_039654981.1 and WP_039655012.1 and WP_039657433.1).
- L-Glutamine + H2O => L-Glutamate + Ammonium in the cytosol. Glutaminase (EC 6.3.5.5), encoded by WP_039651848.1.
- L-Glutamate + H+ => 4-Aminobutanoate + CO2 in the cytosol. Glutamate Decarboxylase (EC 4.1.1.15), encoded by WP_039654255.1 or WP_086083797.1.
- L-Glutamate + H2O + Nicotinamide adenine dinucleotide => 2-Oxoglutarate + H+ + Nicotinamide adenine dinucleotide - reduced + Ammonium in the cytosol. Glutamate dehydrogenase  NAD (EC 1.4.1.4), encoded by WP_039647911.1.
- 2-Oxoglutarate + L-Glutamine + H+ + Nicotinamide adenine dinucleotide phosphate - reduced => 2 L-Glutamate + Nicotinamide adenine dinucleotide phosphate in the cytosol. Glutamate synthase (NADPH) (EC 1.4.1.13), encoded by WP_039655960.1 and WP_039655962.1.

Genes: WP_039654996.1, WP_039648771.1, WP_039654981.1, WP_039655012.1, WP_039657433.1, WP_039654255.1, WP_086083797.1, WP_039647911.1, WP_039651848.1, WP_039655960.1, WP_039655962.1